Protein modification > phosphorylation (part 1 of 2)
Glycine max, MapMan bin assignment (PLAZA 5.0)

Identifier: 18.4
Parent bin: Protein modification
Child terms with annotated genes: Protein modification > phosphorylation > TKL protein kinase superfamily (1238); Protein modification > phosphorylation > protein kinase (CDC7) (2); Protein modification > phosphorylation > protein kinase (Haspin) (2); Protein modification > phosphorylation > bifunctional protein kinase and mRNA endoribonuclease (IRE) (4); Protein modification > phosphorylation > protein kinase (NAK) (4); Protein modification > phosphorylation > protein kinase (NEK) (16); Protein modification > phosphorylation > protein kinase (SCY1) (2); Protein modification > phosphorylation > protein kinase (TTK) (4); Protein modification > phosphorylation > protein kinase (ULK) (9); Protein modification > phosphorylation > protein kinase (VPS15) (2); Protein modification > phosphorylation > protein kinase (WEE) (2); Protein modification > phosphorylation > STE protein kinase superfamily (102); Protein modification > phosphorylation > protein kinase (TLK) (2); Protein modification > phosphorylation > atypical protein kinase (RIO) (4); Protein modification > phosphorylation > atypical protein kinase (ABC1) (35); Protein modification > phosphorylation > bifunctional cGMP-dependent protein kinase and phosphatase (PKG) (2); Protein modification > phosphorylation > protein tyrosine phosphatase (PTP) superfamily (13); Protein modification > phosphorylation > protein serine/threonine phosphatase superfamily (218); Protein modification > phosphorylation > protein aspartate phosphatase superfamily (32); Protein modification > phosphorylation > protein dual-specifity phosphatase families (15); Protein modification > phosphorylation > CMGC protein kinase superfamily (170); Protein modification > phosphorylation > CK protein kinase superfamily (32); Protein modification > phosphorylation > CAMK protein kinase superfamily (174); Protein modification > phosphorylation > AGC protein kinase superfamily (62); Protein modification > phosphorylation > protein kinase (Aurora) (4); Protein modification > phosphorylation > protein kinase (BUB) (2); Protein modification > phosphorylation > protein kinase (BUD32) (3)

Protein modification > phosphorylation > TKL protein kinase superfamily (1238):
BRI1A BRI1B BRL1A BRL1B BRL2A BRL2B CAMK1 CLV1A CRK1 CRK11 CRK12 CRK13 CRK14 CRK16 CRK17 CRK18 CRK19 CRK2 CRK20 CRK21 CRK23 CRK24 CRK26 CRK27 CRK28
CRK29 CRK3 CRK30 CRK31 CRK33 CRK34 CRK35 CRK36 CRK37 CRK39 CRK4 CRK40 CRK41 CRK42 CRK43 CRK44 CRK45 CRK46 CRK49 CRK5 CRK50 CRK51 CRK53 CRK54 CRK55
CRK56 CRK57 CRK58 CRK59 CRK6 CRK60 CRK61 CRK63 CRK64 CRK65 CRK68 CRK69 CRK7 CRK70 CRK71 CRK72 CRK73 CRK74 CRK75 CRK76 CRK78 CRK79 CRK8 CRK81 CRK82
CRK83 CRK84 CRK85 CRK86 CRK87 CRK88 CRK89 CRK9 CRK91 EDR1 Glyma.02G019500 Glyma.02G224001 Glyma.03G035300 Glyma.03G036000 Glyma.03G143000 Glyma.03G241600 Glyma.04G017000 Glyma.04G149800 Glyma.04G244000 Glyma.04G245300 Glyma.05G024000 Glyma.05G030100 Glyma.06G117900 Glyma.06G262400 Glyma.06G292100
Glyma.06G312000 Glyma.07G137000 Glyma.07G154100 Glyma.07G270700 Glyma.08G066200 Glyma.08G079400 Glyma.09G027800 Glyma.09G055700 Glyma.09G056000 Glyma.09G133000 Glyma.10G100600 Glyma.10G253800 Glyma.11G002800 Glyma.11G134000 Glyma.11G196800 Glyma.11G205400 Glyma.11G206900 Glyma.12G077500 Glyma.12G140400 Glyma.12G140800 Glyma.12G145300 Glyma.13G031800 Glyma.13G034500 Glyma.13G053700 Glyma.13G248700
Glyma.13G249000 Glyma.13G283100 Glyma.13G303400 Glyma.13G351450 Glyma.13G351500 Glyma.14G013300 Glyma.14G046200 Glyma.14G059100 Glyma.14G214700 Glyma.15G161900 Glyma.16G034626 Glyma.16G065600 Glyma.16G201500 Glyma.17G074101 Glyma.17G224500 Glyma.18G198800 Glyma.18G237900 Glyma.18G239700 Glyma.19G019780 Glyma.19G141433 Glyma.19G230300 Glyma.20G137200 Glyma.20G152800 Glyma.U027000 Glyma.U027100
GSRLCK LOC100286794 LOC100305354 LOC100305355 LOC100305357 LOC100305361 LOC100305362 LOC100305363 LOC100305364 LOC100305365 LOC100305366 LOC100305384 LOC100305385 LOC100305386 LOC100305387 LOC100305388 LOC100305390 LOC100305393 LOC100305394 LOC100305396 LOC100305397 LOC100305398 LOC100305399 LOC100305400 LOC100305401
LOC100305403 LOC100305404 LOC100305405 LOC100305406 LOC100305407 LOC100305410 LOC100305411 LOC100305412 LOC100305413 LOC100305414 LOC100305415 LOC100305416 LOC100305417 LOC100305418 LOC100305419 LOC100305421 LOC100305422 LOC100305423 LOC100305425 LOC100305426 LOC100305427 LOC100305428 LOC100305429 LOC100305430 LOC100305431
LOC100305432 LOC100305433 LOC100305436 LOC100305437 LOC100305438 LOC100305439 LOC100305440 LOC100305441 LOC100305442 LOC100305443 LOC100305445 LOC100305449 LOC100305450 LOC100305451 LOC100499627 LOC100499640 LOC100499641 LOC100499642 LOC100499643 LOC100499644 LOC100499645 LOC100499646 LOC100499647 LOC100499648 LOC100500590
LOC100526843 LOC100527193 LOC100527209 LOC100775297 LOC100775318 LOC100775335 LOC100775340 LOC100775360 LOC100775422 LOC100775424 LOC100775565 LOC100775615 LOC100775648 LOC100775699 LOC100775709 LOC100775722 LOC100775762 LOC100775768 LOC100775826 LOC100775930 LOC100776006 LOC100776041 LOC100776054 LOC100776064 LOC100776081
LOC100776180 LOC100776204 LOC100776232 LOC100776310 LOC100776324 LOC100776389 LOC100776429 LOC100776587 LOC100776682 LOC100776778 LOC100776859 LOC100776868 LOC100776936 LOC100777118 LOC100777163 LOC100777169 LOC100777194 LOC100777201 LOC100777308 LOC100777348 LOC100777480 LOC100777490 LOC100777578 LOC100777781 LOC100777856
LOC100777862 LOC100777902 LOC100777910 LOC100777987 LOC100778032 LOC100778035 LOC100778064 LOC100778085 LOC100778093 LOC100778116 LOC100778128 LOC100778155 LOC100778269 LOC100778344 LOC100778444 LOC100778530 LOC100778816 LOC100778844 LOC100778914 LOC100778920 LOC100779045 LOC100779077 LOC100779130 LOC100779137 LOC100779158
LOC100779310 LOC100779420 LOC100779427 LOC100779455 LOC100779497 LOC100779523 LOC100779554 LOC100779591 LOC100779744 LOC100779790 LOC100779880 LOC100779907 LOC100779939 LOC100779981 LOC100779983 LOC100780014 LOC100780062 LOC100780079 LOC100780101 LOC100780181 LOC100780307 LOC100780323 LOC100780344 LOC100780435 LOC100780443
LOC100780446 LOC100780567 LOC100780623 LOC100780636 LOC100780660 LOC100780663 LOC100780884 LOC100780938 LOC100780940 LOC100781051 LOC100781248 LOC100781258 LOC100781311 LOC100781394 LOC100781455 LOC100781464 LOC100781529 LOC100781583 LOC100781593 LOC100781596 LOC100781597 LOC100781702 LOC100781752 LOC100781769 LOC100781851
LOC100781857 LOC100781858 LOC100781943 LOC100781944 LOC100781978 LOC100782076 LOC100782119 LOC100782142 LOC100782248 LOC100782258 LOC100782307 LOC100782323 LOC100782344 LOC100782366 LOC100782466 LOC100782574 LOC100782737 LOC100782811 LOC100782832 LOC100782884 LOC100782903 LOC100782916 LOC100783086 LOC100783226 LOC100783234
LOC100783363 LOC100783365 LOC100783420 LOC100783512 LOC100783535 LOC100783597 LOC100783644 LOC100783655 LOC100783758 LOC100783759 LOC100783805 LOC100783815 LOC100783862 LOC100783979 LOC100784017 LOC100784066 LOC100784078 LOC100784079 LOC100784109 LOC100784155 LOC100784164 LOC100784185 LOC100784243 LOC100784259 LOC100784274
LOC100784287 LOC100784346 LOC100784397 LOC100784454 LOC100784490 LOC100784503 LOC100784541 LOC100784558 LOC100784625 LOC100784632 LOC100784634 LOC100784640 LOC100784795 LOC100784831 LOC100784864 LOC100784869 LOC100784873 LOC100784917 LOC100784920 LOC100784990 LOC100785031 LOC100785090 LOC100785174 LOC100785189 LOC100785212
LOC100785230 LOC100785337 LOC100785351 LOC100785380 LOC100785385 LOC100785390 LOC100785451 LOC100785529 LOC100785561 LOC100785569 LOC100785631 LOC100785634 LOC100785674 LOC100785707 LOC100785729 LOC100785752 LOC100785822 LOC100785907 LOC100786000 LOC100786024 LOC100786077 LOC100786172 LOC100786180 LOC100786291 LOC100786298
LOC100786349 LOC100786386 LOC100786405 LOC100786462 LOC100786467 LOC100786496 LOC100786515 LOC100786526 LOC100786546 LOC100786566 LOC100786591 LOC100786600 LOC100786639 LOC100786654 LOC100786696 LOC100786710 LOC100786721 LOC100786771 LOC100786779 LOC100786826 LOC100786831 LOC100786846 LOC100786966 LOC100786974 LOC100786980
LOC100787014 LOC100787059 LOC100787127 LOC100787151 LOC100787157 LOC100787158 LOC100787372 LOC100787484 LOC100787487 LOC100787500 LOC100787522 LOC100787552 LOC100787556 LOC100787687 LOC100787710 LOC100787894 LOC100787938 LOC100787985 LOC100788002 LOC100788033 LOC100788119 LOC100788151 LOC100788153 LOC100788350 LOC100788367
LOC100788386 LOC100788430 LOC100788536 LOC100788556 LOC100788638 LOC100788667 LOC100788742 LOC100788762 LOC100788846 LOC100788856 LOC100788892 LOC100788896 LOC100788898 LOC100788903 LOC100788987 LOC100789067 LOC100789098 LOC100789176 LOC100789189 LOC100789253 LOC100789273 LOC100789341 LOC100789534 LOC100789555 LOC100789574
LOC100789646 LOC100789665 LOC100789684 LOC100789695 LOC100789704 LOC100789785 LOC100789884 LOC100789972 LOC100790016 LOC100790026 LOC100790126 LOC100790135 LOC100790181 LOC100790194 LOC100790235 LOC100790240 LOC100790353 LOC100790365 LOC100790436 LOC100790454 LOC100790474 LOC100790485 LOC100790532 LOC100790546 LOC100790660
LOC100790759 LOC100790817 LOC100790828 LOC100790911 LOC100790944 LOC100790988 LOC100791005 LOC100791136 LOC100791152 LOC100791158 LOC100791193 LOC100791204 LOC100791220 LOC100791236 LOC100791334 LOC100791403 LOC100791455 LOC100791518 LOC100791629 LOC100791718 LOC100791822 LOC100791844 LOC100791979 LOC100792011 LOC100792034
LOC100792145 LOC100792249 LOC100792253 LOC100792309 LOC100792345 LOC100792388 LOC100792446 LOC100792450 LOC100792537 LOC100792540 LOC100792589 LOC100792614 LOC100792694 LOC100792724 LOC100792803 LOC100792818 LOC100792854 LOC100792873 LOC100792887 LOC100792943 LOC100793114 LOC100793157 LOC100793237 LOC100793416 LOC100793419
LOC100793423 LOC100793495 LOC100793499 LOC100793528 LOC100793549 LOC100793576 LOC100793639 LOC100793659 LOC100793784 LOC100793817 LOC100793873 LOC100793996 LOC100794112 LOC100794130 LOC100794193 LOC100794225 LOC100794233 LOC100794239 LOC100794281 LOC100794353 LOC100794393 LOC100794428 LOC100794498 LOC100794680 LOC100794698
LOC100794703 LOC100794714 LOC100794722 LOC100794861 LOC100795006 LOC100795021 LOC100795047 LOC100795058 LOC100795245 LOC100795258 LOC100795363 LOC100795393 LOC100795455 LOC100795611 LOC100795732 LOC100795819 LOC100795838 LOC100795964 LOC100796011 LOC100796118 LOC100796171 LOC100796302 LOC100796320 LOC100796415 LOC100796593
LOC100796595 LOC100796647 LOC100796654 LOC100796675 LOC100796762 LOC100796821 LOC100796854 LOC100796868 LOC100796989 LOC100797003 LOC100797031 LOC100797107 LOC100797146 LOC100797153 LOC100797186 LOC100797327 LOC100797331 LOC100797353 LOC100797367 LOC100797440 LOC100797455 LOC100797492 LOC100797509 LOC100797557 LOC100797563
LOC100797612 LOC100797726 LOC100797768 LOC100797812 LOC100797987 LOC100798007 LOC100798027 LOC100798032 LOC100798233 LOC100798260 LOC100798381 LOC100798404 LOC100798412 LOC100798462 LOC100798488 LOC100798578 LOC100798646 LOC100798794 LOC100798806 LOC100798809 LOC100798861 LOC100798901 LOC100798916 LOC100798947 LOC100798963
LOC100799032 LOC100799118 LOC100799183 LOC100799227 LOC100799260 LOC100799290 LOC100799320 LOC100799331 LOC100799411 LOC100799437 LOC100799586 LOC100799611 LOC100799639 LOC100799675 LOC100799780 LOC100799848 LOC100799888 LOC100800018 LOC100800185 LOC100800296 LOC100800465 LOC100800522 LOC100800529 LOC100800648 LOC100800654
LOC100800710 LOC100800724 LOC100800735 LOC100800744 LOC100800760 LOC100800845 LOC100800867 LOC100800873 LOC100800886 LOC100800907 LOC100800924 LOC100800970 LOC100801030 LOC100801035 LOC100801053 LOC100801071 LOC100801103 LOC100801161 LOC100801169 LOC100801247 LOC100801294 LOC100801433 LOC100801459 LOC100801571 LOC100801601
LOC100801652 LOC100801699 LOC100801765 LOC100801889 LOC100801935 LOC100801946 LOC100801947 LOC100801966 LOC100801993 LOC100802056 LOC100802077 LOC100802176 LOC100802259 LOC100802293 LOC100802295 LOC100802306 LOC100802308 LOC100802309 LOC100802403 LOC100802416 LOC100802437 LOC100802443 LOC100802475 LOC100802537 LOC100802571
LOC100802574 LOC100802636 LOC100802724 LOC100802728 LOC100802866 LOC100802872 LOC100802873 LOC100802880 LOC100802955 LOC100802962 LOC100802978 LOC100802996 LOC100803042 LOC100803058 LOC100803061 LOC100803075 LOC100803216 LOC100803225 LOC100803275 LOC100803355 LOC100803377 LOC100803379 LOC100803461 LOC100803469 LOC100803488
LOC100803711 LOC100803759 LOC100803837 LOC100803867 LOC100803891 LOC100803917 LOC100803920 LOC100803996 LOC100803999 LOC100804000 LOC100804024 LOC100804025 LOC100804042 LOC100804135 LOC100804136 LOC100804170 LOC100804180 LOC100804210 LOC100804283 LOC100804368 LOC100804391 LOC100804526 LOC100804553 LOC100804557 LOC100804678
LOC100804708 LOC100804766 LOC100804771 LOC100804785 LOC100804799 LOC100804875 LOC100804884 LOC100804889 LOC100804893 LOC100804970 LOC100804983 LOC100805042 LOC100805180 LOC100805544 LOC100805573 LOC100805675 LOC100805681 LOC100805769 LOC100805771 LOC100805792 LOC100805872 LOC100805896 LOC100805933 LOC100806033 LOC100806056
LOC100806058 LOC100806077 LOC100806221 LOC100806299 LOC100806334 LOC100806357 LOC100806488 LOC100806527 LOC100806560 LOC100806635 LOC100806650 LOC100806857 LOC100806943 LOC100807051 LOC100807148 LOC100807163 LOC100807167 LOC100807185 LOC100807193 LOC100807225 LOC100807333 LOC100807337 LOC100807361 LOC100807390 LOC100807392
LOC100807432 LOC100807496 LOC100807510 LOC100807515 LOC100807517 LOC100807539 LOC100807582 LOC100807682 LOC100807707 LOC100807714 LOC100807748 LOC100807757 LOC100807767 LOC100807794 LOC100807815 LOC100807838 LOC100807847 LOC100807899 LOC100807921 LOC100807955 LOC100807989 LOC100808055 LOC100808074 LOC100808098 LOC100808227
LOC100808284 LOC100808316 LOC100808319 LOC100808329 LOC100808383 LOC100808408 LOC100808435 LOC100808600 LOC100808712 LOC100808724 LOC100808726 LOC100808740 LOC100808744 LOC100808795 LOC100808807 LOC100808907 LOC100808940 LOC100808942 LOC100808963 LOC100808994 LOC100809117 LOC100809137 LOC100809183 LOC100809197 LOC100809208
LOC100809215 LOC100809222 LOC100809251 LOC100809298 LOC100809353 LOC100809356 LOC100809359 LOC100809478 LOC100809487 LOC100809509 LOC100809555 LOC100809641 LOC100809679 LOC100809695 LOC100809700 LOC100809704 LOC100809726 LOC100809775 LOC100809778 LOC100809790 LOC100809810 LOC100809826 LOC100809852 LOC100809858 LOC100809866
LOC100809898 LOC100809980 LOC100809991 LOC100810095 LOC100810171 LOC100810225 LOC100810256 LOC100810262 LOC100810323 LOC100810353 LOC100810378 LOC100810407 LOC100810411 LOC100810435 LOC100810508 LOC100810552 LOC100810555 LOC100810557 LOC100810583 LOC100810610 LOC100810612 LOC100810614 LOC100810624 LOC100810711 LOC100810749
LOC100810753 LOC100810832 LOC100810856 LOC100810861 LOC100810955 LOC100811051 LOC100811066 LOC100811148 LOC100811174 LOC100811188 LOC100811281 LOC100811284 LOC100811407 LOC100811489 LOC100811490 LOC100811491 LOC100811511 LOC100811547 LOC100811653 LOC100811702 LOC100811821 LOC100811825 LOC100811896 LOC100811980 LOC100812007
LOC100812022 LOC100812044 LOC100812068 LOC100812107 LOC100812200 LOC100812366 LOC100812406 LOC100812440 LOC100812486 LOC100812507 LOC100812508 LOC100812598 LOC100812725 LOC100812793 LOC100812804 LOC100812814 LOC100813060 LOC100813065 LOC100813074 LOC100813130 LOC100813139 LOC100813141 LOC100813189 LOC100813207 LOC100813228
LOC100813275 LOC100813412 LOC100813425 LOC100813523 LOC100813535 LOC100813704 LOC100813707 LOC100813751 LOC100813764 LOC100813768 LOC100813894 LOC100813918 LOC100813931 LOC100813948 LOC100813950 LOC100814040 LOC100814046 LOC100814059 LOC100814122 LOC100814167 LOC100814204 LOC100814241 LOC100814245 LOC100814345 LOC100814382
LOC100814452 LOC100814476 LOC100814477 LOC100814501 LOC100814524 LOC100814544 LOC100814575 LOC100814634 LOC100814635 LOC100814713 LOC100814745 LOC100814933 LOC100814982 LOC100815005 LOC100815045 LOC100815066 LOC100815103 LOC100815226 LOC100815313 LOC100815339 LOC100815430 LOC100815554 LOC100815688 LOC100815722 LOC100815737
LOC100815766 LOC100815858 LOC100815871 LOC100815895 LOC100815995 LOC100816028 LOC100816035 LOC100816158 LOC100816202 LOC100816264 LOC100816296 LOC100816332 LOC100816340 LOC100816469 LOC100816522 LOC100816549 LOC100816573 LOC100816708 LOC100816739 LOC100816767 LOC100816801 LOC100816866 LOC100816921 LOC100816925 LOC100817026
LOC100817213 LOC100817267 LOC100817276 LOC100817283 LOC100817295 LOC100817339 LOC100817368 LOC100817460 LOC100817558 LOC100817655 LOC100817743 LOC100817816 LOC100817870 LOC100817898 LOC100817908 LOC100817937 LOC100817960 LOC100818024 LOC100818047 LOC100818311 LOC100818314 LOC100818344 LOC100818435 LOC100818471 LOC100818534
LOC100818541 LOC100818628 LOC100818744 LOC100818780 LOC100818864 LOC100818913 LOC100818955 LOC100819046 LOC100819101 LOC100819102 LOC100819141 LOC100819157 LOC100819210 LOC100819230 LOC100819234 LOC100819242 LOC100819308 LOC100819453 LOC100819499 LOC100819535 LOC100819540 LOC100819546 LOC100819547 LOC100819611 LOC100819620
LOC100819737 LOC100819744 LOC100819818 LOC100819882 LOC100819887 LOC100819980 LOC100819995 LOC100820178 LOC100820186 LOC100820245 LOC100820269 LOC100820277 LOC100820300 LOC100820334 LOC100820361 LOC100820374 LOC100820416 LOC100820513 LOC100820563 LOC100820613 LOC102659961 LOC102660295 LOC102660494 LOC102662178 LOC102662348
LOC102662919 LOC102663196 LOC102663798 LOC102664380 LOC102664409 LOC102664710 LOC102665030 LOC102666416 LOC102667134 LOC102667237 LOC102668005 LOC102668068 LOC102668266 LOC102668647 LOC102669607 LOC102670300 LOC106794146 LOC106794168 LOC106794169 LOC106794215 LOC106795104 LOC106795346 LOC106795446 LOC106795448 LOC106795885
LOC106796400 LOC106797139 LOC106798964 LOC106799702 LOC112997608 LOC112997651 LOC112998545 LOC112998744 LOC112998788 LOC113000103 LOC113000773 LOC113001466 LOC113002415 LOC116423798 LOC121173337 LOC732542 LOC732653 LRK1 LRPK LYK10 LYK4 NARK NFR5A PERK1 PK6
PTI1 PTI1A PTI1B RHG1 RHG4 RJ1 RLK1 RLK2 RLK3 SARK SERK1 SYMRK-ALPHA SYMRK-BETA

Protein modification > phosphorylation > protein kinase (CDC7) (2):
LOC100795742 LOC100783107

Protein modification > phosphorylation > protein kinase (Haspin) (2):
LOC100790036, LOC102663674

Protein modification > phosphorylation > bifunctional protein kinase and mRNA endoribonuclease (IRE) (4):
LOC102661527, LOC100785904, LOC100785363, LOC100788389

Protein modification > phosphorylation > protein kinase (NAK) (4):
LOC100808507 LOC100803659 LOC100810160 LOC100780879

Protein modification > phosphorylation > protein kinase (NEK) (16):
LOC100777214 LOC100780141 LOC100784761 LOC100787166 LOC100788588 LOC100792678 LOC100793379 LOC100796019 LOC100796515 LOC100796658 LOC100804898 LOC100805201 LOC100810347 LOC100818558 LOC100818747 LOC100818943

Protein modification > phosphorylation > protein kinase (SCY1) (2):
LOC100796211 LOC100788400

Protein modification > phosphorylation > protein kinase (TTK) (4):
- LOC100795003 (serine/threonine-protein kinase MPS1)
- LOC100788990 (serine/threonine-protein kinase MPS1)
- LOC100816674 (serine/threonine-protein kinase MPS1)
- LOC100780144 (serine/threonine-protein kinase MPS1)

Protein modification > phosphorylation > protein kinase (ULK) (9):
LOC100792102 LOC100789255 Glyma.20G069750 LOC100791596 LOC100817590 LOC100782508 LOC100779262 LOC100777288 LOC100813995

Protein modification > phosphorylation > protein kinase (VPS15) (2):
- Glyma.01G006600
- LOC100818467 (serine/threonine-protein kinase VPS15)

Protein modification > phosphorylation > protein kinase (WEE) (2):
- LOC547742 (wee1)
- LOC100784055 (wee1-like protein kinase)

Protein modification > phosphorylation > STE protein kinase superfamily (102):
Glyma.04G036300 Glyma.06G238000 Glyma.12G226300 LOC100775637 LOC100775959 LOC100776227 LOC100777350 LOC100778102 LOC100778369 LOC100778553 LOC100778837 LOC100779001 LOC100780004 LOC100780263 LOC100780339 LOC100781764 LOC100782039 LOC100782929 LOC100782937 LOC100783699 LOC100783717 LOC100784402 LOC100784666 LOC100784935 LOC100786284
LOC100786501 LOC100786810 LOC100786897 LOC100786910 LOC100787064 LOC100787920 LOC100789241 LOC100789734 LOC100790554 LOC100790701 LOC100792457 LOC100792783 LOC100793223 LOC100793654 LOC100794648 LOC100795863 LOC100796935 LOC100797177 LOC100797801 LOC100797994 LOC100798028 LOC100798280 LOC100798607 LOC100799550 LOC100799752
